# RNA biosynthesis > RNA polymerase III-dependent transcription > regulatory protein (MAF1)

Organism: Helianthus annuus
Source: MapMan bin assignment (PLAZA 5.0)

Genes assigned to this bin (2):
- HanXRQChr07g0189871
- HanXRQChr08g0212881

Identifier: 15.4.7
Parent bin: RNA biosynthesis > RNA polymerase III-dependent transcription
